Carbohydrate-active enzymes of one genome, by CAZy family (locus or protein name [GenBank protein]).
Glycoside Hydrolases (GH) in 28 proteins; GlycosylTransferases (GT) in 30 proteins; Carbohydrate Esterases (CE) in 5 proteins; Auxiliary Activitys (AA) in 1 proteins; Carbohydrate-Binding Modules (CBM) in 7 proteins

GH1
  uc509_p8017 (LacG) [AFW92663.1]
  uc509_0172 (BglS) [AFW90866.1]
  uc509_1623 (CelA) [AFW92093.1]
  uc509_1497 [AFW91979.1]
  uc509_1364 [AFW91867.1]
  uc509_0450 (CelA) [AFW91100.1]
  uc509_0838 [AFW91420.1]
  uc509_1418 [AFW91917.1]
GH3
  uc509_0521 (NagZ) [AFW91153.1]
GH5
  uc509_1185 [AFW91715.1]
GH8
  uc509_1320 [AFW91828.1]
GH13
  uc509_1633 (DexA) [AFW92101.1]
  uc509_0695 (ApU) [AFW91298.1]
GH18+CBM5
  uc509_1911 (ChiC) [AFW92354.1]
GH18+CBM5+CBM5
  uc509_p6028 [AFW92784.1]
GH23
  uc509_0603 [AFW91218.1]
GH25
  uc509_1151 [AFW91685.1]
GH43+CBM91
  uc509_1186 [AFW91716.1]
GH65
  uc509_1629 (MapA) [AFW92099.1]
  uc509_0463 (TrepP) [AFW91111.1]
GH73
  uc509_1882 (AcmB) [AFW92328.1]
GH73+CBM50+CBM50+CBM50
  uc509_0540 (AcmA) [AFW91167.1]
  uc509_0273 (AcmA) [AFW90951.1]
GH115
  uc509_1445 [AFW91938.1]
GH170
  uc509_1140 [AFW91678.1]
  uc509_0168 [AFW90862.1]
GT2
  uc509_0207 [AFW90899.1]
  uc509_1053 [AFW91605.1]
  uc509_0211 [AFW90903.1]
  uc509_1157 [AFW91691.1]
  uc509_2050 [AFW92471.1]
  uc509_0911 [AFW91484.1]
  uc509_2049 [AFW92470.1]
  uc509_0209 [AFW90901.1]
  uc509_0198 (RgpB) [AFW90890.1]
  uc509_0210 [AFW90902.1]
  uc509_1851 [AFW92298.1]
  uc509_2043 (fragment) [AFW92466.1]
GT2+GT4
  uc509_0202 (RgpE) [AFW90894.1]
GT4
  uc509_2118 [AFW92535.1]
  uc509_0204 [AFW90896.1]
  uc509_2117 [AFW92534.1]
  uc509_0197 (RgpA) [AFW90889.1]
GT5
  uc509_0692 (GlgA) [AFW91297.1]
GT28
  uc509_1535 (MurG) [AFW92014.1]
GT51
  uc509_0408 (Pbp1B) [AFW91067.1]
  uc509_2088 (Pbp2A) [AFW92510.1]
  uc509_0542 (PonA) [AFW91169.1]
GT101
  uc509_0870 [AFW91448.1]
GT111+GT8
  uc509_0959 [AFW91526.1]
GT119
  uc509_0662 (Ftsw1) [AFW91272.1]
  uc509_0935 (RodA) [AFW91505.1]
GTnc
  uc509_0206 (fragment) [AFW90898.1]
  uc509_0205 [AFW90897.1]
CE4
  uc509_0289 (XynD) [AFW90964.1]
  uc509_0677 (IcaB) [AFW91283.1]
  uc509_1319 [AFW91827.1]
CE7
  uc509_1372 (AxE) [AFW91873.1]
CE9
  uc509_1349 (NagA) [AFW91852.1]
AA10
  uc509_1912 (ChB) [AFW92355.1]
CBM34+GH13
  uc509_1635 (DexC) [AFW92102.1]
CBM48+GH13
  uc509_0132 (GlgB) [AFW90829.1]

The entry described above is Lactococcus cremoris subsp. cremoris UC509.9.